L-tryptophan degradation via kynurenine pathway in Tolypocladium ophioglossoides CBS 100239

Class: Amino-acid degradation. Proteins placed by automatic annotation (unreviewed entries).

Sub-pathway: L-kynurenine from L-tryptophan
Step 2 of 2: arylformamidase (EC 3.5.1.9). Genes: TOPH_01765 (A0A0L0NHB1)
  N-formyl-L-kynurenine + H2O = L-kynurenine + formate + H(+) [RHEA:13009]
